EMBL GEMs Aliiroseovarius crassostreae CV919 312: genome-scale metabolic model of Aliiroseovarius crassostreae CV919 312
Built automatically with CarveMe from the RefSeq genome (Machado et al. 2018, PMID 30192979).

The model has 1505 reactions, 1098 metabolites and 759 genes. Metabolites by compartment: cytosol 817, periplasm 176, extracellular space 105.
The model file names no subsystems; reactions are grouped by the subsystem or pathway that their identifiers have in BiGG, VMH, KEGG or MetaCyc, so a group may be only a fragment of its pathway.

Subsystems (reactions, genes):
- Cofactor and Prosthetic Group Biosynthesis: 133, 114
- Glycerophospholipid metabolism: 124, 18
- Cell Envelope Biosynthesis: 119, 45
- Transport, Inner Membrane: 110, 55
- Exchange and demand reactions: 107, 0
- Nucleotide Salvage Pathway: 86, 51
- Alternate Carbon Metabolism: 61, 60
- Membrane Lipid Metabolism: 59, 38
- Transport, Outer Membrane Porin: 57, 4
- Transport: 42, 42
- Inorganic Ion Transport and Metabolism: 38, 29
- Arginine and proline metabolism: 36, 35
- Murein Recycling: 31, 25
- Valine, leucine, and isoleucine metabolism: 21, 22
- Purine and Pyrimidine Biosynthesis: 20, 19
- Tyrosine, Tryptophan, and Phenylalanine Metabolism: 20, 23
- Transport, Outer Membrane: 18, 6
- Glycolysis / Gluconeogenesis: 18, 19
- Transport, extracellular: 17, 6
- Reactions with no subsystem: 17, 12
- Lysine metabolism: 16, 11
- Methionine Metabolism: 14, 12
- Oxidative Phosphorylation: 14, 16
- PHAs Metabolism: 14, 3
- Threonine and Lysine Metabolism: 13, 16
- Folate Metabolism: 13, 14
- Cysteine Metabolism: 12, 19
- Histidine metabolism: 12, 13
- Pentose phosphate pathway: 12, 13
- Lipopolysaccharide Biosynthesis / Recycling: 11, 9
- Murein Biosynthesis: 11, 8
- Citric Acid Cycle: 10, 10
- Amino acids and related molecules: 9, 6
- Membrane Metabolism: 9, 0
- Pyruvate metabolism: 8, 11
- Nitrogen metabolism: 8, 13
- Tyrosine metabolism: 7, 5
- Vitamins and Cofactor Biosynthesis: 7, 5
- Glycine and Serine Metabolism: 7, 12
- Nucleotides and nucleic acids: 6, 5
- Aromatic Compounds Degradation, B Ketoadipate pathway: 5, 2
- Carbohydrates and related molecules: 5, 4
- Aromatic Compound degradation: 5, 1
- Fatty Acid Metabolism: 5, 0
- Glutamate metabolism: 5, 6
- Anaplerotic Reactions: 5, 7
- NAD Metabolism: 5, 4
- 4 hydroxyphenylacetate catabolism: 4, 4
- Lipids: 4, 4
- Nucleotides: 4, 3
- Coenzymes and prosthetic groups: 4, 3
- Amino Acid Metabolism: 4, 5
- Alanine and Aspartate Metabolism: 4, 9
- Methylglyoxal Metabolism: 4, 3
- Valine, leucine and isoleucine degradation: 4, 1
- Fatty acid synthesis: 4, 2
- Central Metabolism: 4, 5
- Fatty Acid Degradation: 3, 4
- Propanoate metabolism: 3, 3
- TCA cycle: 3, 5
- Glycine, serine and threonine metabolism: 3, 4
- Polyprenyl Metabolism: 3, 2
- Fatty acid activation: 3, 3
- Glyoxylate and dicarboxylate metabolism: 3, 5
- Glycine, serine, alanine, and threonine metabolism: 3, 3
- Nucleotide Metabolism: 2, 2
- Glycerolipid metabolism: 2, 3
- Redox Metabolism: 2, 2
- Alternate Carbon and Nitrogen source, Amines and Polyamines Metabolism: 2, 3
- Glycerolipid Synthesis: 2, 1
- Other Amino Acid Metabolism: 2, 3
- Folate biosynthesis: 2, 1
- Pyrimidine catabolism: 2, 1
- Riboflavin metabolism: 2, 2
- Fructose and mannose metabolism: 2, 1
- Galactose metabolism: 2, 0
- Glyoxylate Metabolism: 2, 3
- Biomass and maintenance functions: 2, 3
- Gluconeogenesis: 2, 2
- Respiration: 2, 2
- Benzoate degradation: 1, 2
- Purine metabolism (De novo): 1, 2
- Stickland Reaction: 1, 1
- beta-Alanine metabolism: 1, 0
- Sulfur metabolism: 1, 1
- Phenylacetyl-CoA pathway: 1, 3
- Methane metabolism: 1, 2
- Wood Ljungadhl Pathway: 1, 1
- Photosynthesis: 1, 0
- One carbon pool by folate: 1, 3
- Putative Transporters: 1, 0
- Purine metabolism: 1, 1
- Butanoate metabolism: 1, 1
- Terpenoid backbone biosynthesis: 1, 1
- Citrate cycle (TCA cycle): 1, 1
- Fatty acid elongation: 1, 2
- 1 2 Propanediol Catabolism: 1, 1
- Inositol Metabolism: 1, 1
- Energy Metabolism: 1, 1
- Other: 1, 0
- Nitrite metabolism: 1, 0
- Phenylalanine metabolism: 1, 5
- Alanine, aspartate and glutamate metabolism: 1, 1
- Oxidoreduction of electron transfer metabolites: 1, 1
- SUCC transport: 1, 1
- Cofactor and Prosthetic Group Metabolism: 1, 3
- Pyrimidine metabolism: 1, 1
- Tryptophan metabolism: 1, 3
- UREA CYCLE: 1, 0

Biomass reaction Biomass reaction: 0.000215957 10-Formyltetrahydrofolate + 0.497466 L-Alanine + 0.000215957 S-Adenosyl-L-methionine + 0.286451 L-Arginine + 0.233442 L-Asparagine + 0.233442 L-Aspartate + 52.4155 ATP + 0.00504062 Calcium + 0.00504062 Chloride + 0.000557809 Coenzyme A + 9.68419e-05 Co2+ + 0.129292 CTP + 0.000686609 Cu2+ + 0.0886878 L-Cysteine + 0.0253397 DATP + 0.0261638 DCTP + 0.0261638 DGTP + 0.0253397 DTTP + 0.000215957 Flavin adenine dinucleotide oxidized + 0.00650293 Fe2+ + 0.00756142 Fe3+ + 0.254849 L-Glutamine + 0.254849 L-Glutamate + 0.59329 Glycine + 0.208303 GTP + 47.0666 H2O + 0.0917461 L-Histidine + 0.281354 L-Isoleucine + 0.189029 Potassium + 0.436303 L-Leucine + 0.332324 L-Lysine + 0.148832 L-Methionine + 0.00840103 Magnesium + 0.000215957 5,10-Methylenetetrahydrofolate + 0.000669178 Mn2+ + 9.68419e-05 Menaquinol 8 + 0.00177318 Nicotinamide adenine dinucleotide + 0.000432883 Nicotinamide adenine dinucleotide phosphate + 0.179414 L-Phenylalanine + 0.214074 L-Proline + 0.000215957 Pyridoxal 5'-phosphate + 0.000215957 Riboflavin + 0.208977 L-Serine + 0.004201 Sulfate + 0.000215957 5,6,7,8-Tetrahydrofolate + 0.000215957 Thiamine diphosphate + 0.245675 L-Threonine + 0.0550478 L-Tryptophan + 0.133541 L-Tyrosine + 0.0968419 Undecaprenyl-diphospho-N-acetylmuramoyl-(N-acetylglucosamine)-L-ala-D-glu-meso-2,6-diaminopimeloyl-D-ala-D-ala + 0.139553 UTP + 0.409798 L-Valine + 0.000330231 Zinc => 52.2462 ADP + 52.2462 H+ + 52.242 Phosphate + 0.749462 Diphosphate